One subsystem of 2497436.3 (emmamglass/ProbioticsAndWomensHealth), a genome-scale metabolic model of Enterobacter quasiroggenkampii: 24 reactions and 39 genes.
The model file names no subsystems; reactions are grouped by the subsystem or pathway that their identifiers have in BiGG, VMH, KEGG or MetaCyc, so a group may be only a fragment of its pathway.
Gene identifiers with a prefix, such as lra:LRHK_640, appear to be sequence matches in KEGG and can belong to other species.

reaction | equation | compartment | EC | gene rule | PMID
Protein-N(pai)-phosphohistidine:sugar N(pai)-phosphotransferase | beta-Lactose + Protein N-pros-phosphohistidine <-> Lactose-6-phosphate + Protein histidine | cytosol | 2.7.1.69 | lra:LRHK_640 or sub:SUB0799 or leq:BCB68_02665 or csb:CLSA_c41100 or schr:DWB92_03165 or ssb:SSUBM407_0517 or cac:CA_C2965 | -
Protein-N(pai)-phosphohistidine:N-Acetyl-D-galactosamine N(pai)-phosphotransferase | N-Acetyl-beta-D-galactosamine + Protein N-pros-phosphohistidine <-> N-Acetyl-D-galactosamine 6-phosphate + Protein histidine | cytosol | 2.7.1.69 | eau:DI57_21275 or pvc:G3341_01525 or eau:DI57_21270 or ecle:ECNIH2_20490 or ebg:FAI37_09610 | -
N-Acetyl-D-galactosamine 6-phosphate amidohydrolase | N-Acetyl-D-galactosamine 6-phosphate + H2O <-> D-Galactosamine 6-phosphate + Acetate | cytosol | 3.5.1.25 | esh:C1N69_20120 | -
Protein-N(Pai)-Phosphohistidine:D-Galactosamine N(Pai)-Phosphotransferase | D-Chondrosamine + Protein N-pros-phosphohistidine <-> D-Galactosamine 6-phosphate + Protein histidine | cytosol | 2.7.1.69 | pvc:G3341_01525 or ecle:ECNIH2_20490 | -
CTP:D-Tagatose 6-phosphate 1-phosphotransferase | D-Tagatose 6-phosphate + CTP <-> H+ + CDP + D-Tagatose 1,6-biphosphate | cytosol | 2.7.1.11 | ern:BFV67_21710 or lni:CWR52_03055 | -
D-Tagatose 1,6-Bisphosphate D-Glyceraldehyde-3-Phosphate-Lyase (Glycerone-Phosphate-Forming) | D-Tagatose 1,6-biphosphate <-> Glycerone-phosphate + Glyceraldehyde3-phosphate | cytosol | 4.1.2.40 | gog:C1280_13630 or ecli:ECNIH5_19110 or eau:DI57_21285 | -
ITP:D-Tagatose 6-phosphate 1-phosphotransferase | ITP + D-Tagatose 6-phosphate <-> H+ + IDP + D-Tagatose 1,6-biphosphate | cytosol | 2.7.1.11 | ern:BFV67_21710 or lni:CWR52_03055 | -
UTP:D-Tagatose 6-phosphate 1-phosphotransferase | UTP + D-Tagatose 6-phosphate <-> UDP + H+ + D-Tagatose 1,6-biphosphate | cytosol | 2.7.1.11 | ern:BFV67_21710 or lni:CWR52_03055 | -
ATP:D-tagatose-6-phosphate 1-phosphotransferase | ATP + D-Tagatose 6-phosphate <-> ADP + H+ + D-Tagatose 1,6-biphosphate | cytosol | 2.7.1.11, 2.7.1.144, 2.7.1.56 | ern:BFV67_21710 or lni:CWR52_03055 | -
Stachyose Fructohydrolase | Stachyose + H2O <-> Manninotriose + D-Fructose | cytosol | 3.2.1.26 | kpj:N559_3834 or lni:CWR52_00805 or echg:FY206_16475 | -
Sucrose Alpha-Glucohydrolase | Sucrose + H2O <-> D-Fructose + ALPHA-D-GLUCOSE | cytosol | 3.2.1.10, 3.2.1.20, 3.2.1.26 | ane:AN27039_2097 or kpj:N559_3834 or mbas:ALGA_4111 or lni:CWR52_05310 or lni:CWR52_00805 or echg:FY206_16475 or sna:Snas_3307 or lni:CWR52_07435 | -
Raffinose Fructohydrolase | Melitose + H2O <-> Melibiose + D-Fructose | cytosol | 3.2.1.26 | kpj:N559_3834 or lni:CWR52_00805 or echg:FY206_16475 | -
Melibiose Galactohydrolase | H2O + Melibiose <-> alpha-D-Galactose + ALPHA-D-GLUCOSE | cytosol | 3.2.1.22 | ppsc:EHS13_22105 or lni:CWR52_12950 | -
R06070 | H2O + Melitose <-> Sucrose + alpha-D-Galactose | cytosol | 3.2.1.-, 3.2.1.22 | ppsc:EHS13_22105 or lni:CWR52_12950 | -
R03634 | H2O + Stachyose <-> Melitose + alpha-D-Galactose | cytosol | 3.2.1.22 | ppsc:EHS13_22105 or lni:CWR52_12950 | -
Lactose galactohydrolase | H2O + beta-Lactose <-> beta D-Galactose + ALPHA-D-GLUCOSE | cytosol | 3.2.1.108 | kpnk:BN49_2708 or pmw:B2K_29645 or lni:CWR52_07110 or span:AWL63_15065 | -
Manninotriose Galactohydrolase | H2O + Manninotriose <-> Galactose + Melibiose | cytosol | 3.2.1.22 | ppsc:EHS13_22105 or lni:CWR52_12950 | -
Galactosylglycerol Galactohydrolase | Galactosylglycerol + H2O <-> Glycerol + Galactose | cytosol | 3.2.1.22 | ppsc:EHS13_22105 or lni:CWR52_12950 | -
Melibiitol Galactohydrolase | Melibiitol + H2O <-> Galactose + Sorbitol | cytosol | 3.2.1.22 | ppsc:EHS13_22105 or lni:CWR52_12950 | -
Epimelibiose Galactohydrolase | Epimelibiose + H2O <-> D-Mannose + Galactose | cytosol | 3.2.1.22 | ppsc:EHS13_22105 or lni:CWR52_12950 | -
3-O-Alpha-D-Galactosyl-1D-Myo-Inositol Galactohydrolase | Galactinol + H2O <-> Galactose + L-Inositol | cytosol | 3.2.1.22 | ppsc:EHS13_22105 or lni:CWR52_12950 | -
ATP:D-galactose 1-phosphotransferase | ATP + Galactose <-> ADP + H+ + D-Galactose 1-phosphate | cytosol | 2.7.1.6 | lni:CWR52_05690 | -
UDPglucose:alpha-D-galactose-1-phosphate uridylyltransferase | D-Galactose 1-phosphate + UDP-glucose <-> UDP-galactose + Glucose-1-phosphate | cytosol | 2.7.7.12 | lni:CWR52_05685 | -
4-epimerase | UDP-glucose <-> UDP-galactose | cytosol | 5.1.3.2 | sgd:ELQ87_07400 or kin:AB182_07940 or lni:CWR52_05680 or nwa:Nwat_0918 or palg:HFP57_15710 | -

Genes: gog:C1280_13630, ecli:ECNIH5_19110, eau:DI57_21285, lra:LRHK_640, sub:SUB0799, leq:BCB68_02665, csb:CLSA_c41100, schr:DWB92_03165, ssb:SSUBM407_0517, cac:CA_C2965, ane:AN27039_2097, kpj:N559_3834, mbas:ALGA_4111, lni:CWR52_05310, lni:CWR52_00805, echg:FY206_16475, sna:Snas_3307, lni:CWR52_07435, ern:BFV67_21710, lni:CWR52_03055, sgd:ELQ87_07400, kin:AB182_07940, lni:CWR52_05680, nwa:Nwat_0918, palg:HFP57_15710, esh:C1N69_20120, kpnk:BN49_2708, pmw:B2K_29645, lni:CWR52_07110, span:AWL63_15065, eau:DI57_21275, pvc:G3341_01525, eau:DI57_21270, ecle:ECNIH2_20490, ebg:FAI37_09610, ppsc:EHS13_22105, lni:CWR52_12950, lni:CWR52_05685, lni:CWR52_05690

Subsystem: Galactose metabolism